23S rRNA modification in Candidatus Fokinia solitaria

Genome GCF_003072485.1 (Alphaproteobacteria); 3 of 12 orthologous groups present.

- RlmE, 23S rRNA U2552 (ribose-2'-O)-methylase RlmE/FtsJ (COG0293; EC 2.1.1.166): Fsol_RS03600 (WP_108673516.1, 235 aa)
- RlmN, 23S rRNA A2503 and tRNA A37 adenine C2-methylase RlmN (COG0820; EC 2.1.1.192): Fsol_RS03045 (WP_108673413.1, 351 aa)
- RluA, 23S rRNA- or tRNA-specific pseudouridine synthase RluA (COG0564; EC 5.4.99.28;EC 5.4.99.29): Fsol_RS00150 (WP_108672894.1, 323 aa), Fsol_RS03395 (WP_108673478.1, 364 aa)
Not found in this genome: RlmF (COG3129), RlmH (COG1576), RlmJ (COG2961), RlmK (COG1092), RlmL (COG0116), RlmM (COG2933), RlhA (COG0826), MrnC (COG1939), YhaM (COG3481)
